Cell cycle > mitosis and meiosis > chromatin condensation > condensin II complex > CAP-H2 component
Cyanidioschyzon merolae, MapMan bin assignment (Mercator4 X4, Ensembl Plants 39)

Identifier: 13.3.1.3.3
Parent bin: Cell cycle > mitosis and meiosis > chromatin condensation > condensin II complex

Genes assigned to this bin (1):
- CYME_CMI207C (chromosome assembly complex Condensin II, subunit H2)
